Lipid metabolism > glycerolipid biosynthesis > phosphatidylethanolamine > mitochondrial phosphatidylserine decarboxylation pathway > membrane juxtaposition-dependent route > MICOS complex
Magnolia biondii, MapMan bin assignment (PLAZA 5.0)

Identifier: 5.2.4.3.2.1
Parent bin: Lipid metabolism > glycerolipid biosynthesis > phosphatidylethanolamine > mitochondrial phosphatidylserine decarboxylation pathway > membrane juxtaposition-dependent route
Child terms with annotated genes: Lipid metabolism > glycerolipid biosynthesis > phosphatidylethanolamine > mitochondrial phosphatidylserine decarboxylation pathway > membrane juxtaposition-dependent route > MICOS complex > component Mic60 (2); Lipid metabolism > glycerolipid biosynthesis > phosphatidylethanolamine > mitochondrial phosphatidylserine decarboxylation pathway > membrane juxtaposition-dependent route > MICOS complex > component Mic10 (1); Lipid metabolism > glycerolipid biosynthesis > phosphatidylethanolamine > mitochondrial phosphatidylserine decarboxylation pathway > membrane juxtaposition-dependent route > MICOS complex > component DGS1 (1)

Lipid metabolism > glycerolipid biosynthesis > phosphatidylethanolamine > mitochondrial phosphatidylserine decarboxylation pathway > membrane juxtaposition-dependent route > MICOS complex > component Mic60 (2):
- MBI05_g36740_MAGBIO
- MBI05_g00773_MAGBIO

Lipid metabolism > glycerolipid biosynthesis > phosphatidylethanolamine > mitochondrial phosphatidylserine decarboxylation pathway > membrane juxtaposition-dependent route > MICOS complex > component Mic10 (1):
- MBI16_g31756_MAGBIO

Lipid metabolism > glycerolipid biosynthesis > phosphatidylethanolamine > mitochondrial phosphatidylserine decarboxylation pathway > membrane juxtaposition-dependent route > MICOS complex > component DGS1 (1):
- MBI13_g20755_MAGBIO
